EMBL GEMs Nostocales cyanobacterium HT 58 2: Tyrosine, Tryptophan, and Phenylalanine Metabolism
Organism: Nostocales cyanobacterium HT 58 2
19 reactions and 34 genes.
The model file names no subsystems; reactions are grouped by the subsystem or pathway that their identifiers have in BiGG, VMH, KEGG or MetaCyc, so a group may be only a fragment of its pathway.

1. 3-deoxy-D-arabino-heptulosonate 7-phosphate synthetase (DDPA), EC 2.5.1.54
   D-Erythrose 4-phosphate + H2O + Phosphoenolpyruvate → 2-Dehydro-3-deoxy-D-arabino-heptonate 7-phosphate + Phosphate  (cytosol)
   Genes: WP_087539616.1 or WP_087540959.1 or WP_087546117.1

2. 3-dehydroquinate synthase (DHQS), EC 4.2.3.4
   2-Dehydro-3-deoxy-D-arabino-heptonate 7-phosphate → 3-Dehydroquinate + Phosphate  (cytosol)
   Genes: WP_087541358.1 or WP_087545574.1 or WP_087546186.1

3. 3-dehydroquinate dehydratase, irreversible (DHQTi), EC 4.2.1.10
   3-Dehydroquinate → 3-Dehydroshikimate + H2O  (cytosol)
   Genes: WP_087541751.1 or WP_087546442.1

4. Shikimate dehydrogenase (SHK3Dr), EC 1.1.1.282
   3-Dehydroshikimate + H+ + NADPH ⇌ NADP+ + Shikimate  (cytosol)
   Genes: WP_087542323.1

5. Shikimate kinase (SHKK), EC 2.7.1.71
   ATP + Shikimate → ADP + H+ + Shikimate 5-phosphate  (cytosol)
   Genes: WP_087545239.1

6. 3-phosphoshikimate 1-carboxyvinyltransferase (PSCVT), EC 2.5.1.19
   Phosphoenolpyruvate + Shikimate 5-phosphate ⇌ 5-O-(1-Carboxyvinyl)-3-phosphoshikimate + Phosphate  (cytosol)
   Genes: WP_087541712.1

7. Chorismate synthase (CHORS), EC 4.2.3.5
   5-O-(1-Carboxyvinyl)-3-phosphoshikimate → Chorismate + Phosphate  (cytosol)
   Genes: WP_087544379.1

8. Anthranilate synthase (ANS), EC 4.1.3.27
   Chorismate + L-Glutamine → Anthranilate + L-Glutamate + H+ + Pyruvate  (cytosol)
   Genes: WP_087545161.1 or (WP_087542924.1 and WP_087545161.1) or (WP_087545161.1 and WP_087546315.1)

9. Anthranilate phosphoribosyltransferase (ANPRT), EC 2.4.2.18
   Anthranilate + 5-Phospho-alpha-D-ribose 1-diphosphate → Diphosphate + N-(5-Phospho-D-ribosyl)anthranilate  (cytosol)
   Genes: WP_087545161.1 or WP_087545600.1

10. Phosphoribosylanthranilate isomerase (irreversible) (PRAIi), EC 5.3.1.24
   N-(5-Phospho-D-ribosyl)anthranilate → 1-(2-Carboxyphenylamino)-1-deoxy-D-ribulose 5-phosphate  (cytosol)
   Genes: WP_087541082.1

11. Indole-3-glycerol-phosphate synthase (IGPS), EC 4.1.1.48
   1-(2-Carboxyphenylamino)-1-deoxy-D-ribulose 5-phosphate + H+ → C'-(3-Indolyl)-glycerol 3-phosphate + CO2 + H2O  (cytosol)
   Genes: WP_087538948.1

12. Tryptophan synthase (indoleglycerol phosphate) (TRPS1), EC 4.2.1.20
   C'-(3-Indolyl)-glycerol 3-phosphate + L-Serine → Glyceraldehyde 3-phosphate + H2O + L-Tryptophan  (cytosol)
   Genes: WP_087538555.1 and WP_087545597.1

13. Phenylalanine transaminase (PHETA1), EC 2.6.1.9
   2-Oxoglutarate + L-Phenylalanine ⇌ L-Glutamate + Phenylpyruvate  (cytosol)
   Genes: WP_087537708.1 or WP_087537835.1 or WP_087537993.1 or WP_087539182.1 or WP_087539192.1 or WP_087539827.1 or WP_087539915.1 or WP_087542192.1 or WP_087542753.1

14. Tyrosine transaminase (TYRTA), EC 2.6.1.1, 2.6.1.5, 2.6.1.57
   2-Oxoglutarate + L-Tyrosine ⇌ 3-(4-Hydroxyphenyl)pyruvate + L-Glutamate  (cytosol)
   Genes: WP_087537708.1 or WP_087537835.1 or WP_087537993.1 or WP_087539182.1 or WP_087539827.1 or WP_087539915.1 or WP_087542192.1 or WP_087542753.1

15. Chorismate mutase (CHORM), EC 5.4.99.5
   Chorismate → Prephenate  (cytosol)
   Genes: WP_087539190.1 or WP_087539616.1 or WP_087542291.1 or WP_087546481.1

16. Prephenate dehydrogenase (PPND), EC 1.3.1.12
   NAD+ + Prephenate → 3-(4-Hydroxyphenyl)pyruvate + CO2 + NADH  (cytosol)
   Genes: WP_087539931.1 or WP_087546481.1

17. Prephenate dehydratase (PPNDH), EC 4.2.1.91
   H+ + Prephenate → CO2 + H2O + Phenylpyruvate  (cytosol)
   Genes: WP_087539190.1 or WP_087542692.1

18. Indole 3 pyruvate decarboxylase (INDPYRD), EC 4.1.1.74
   H+ + Indolepyruvate ⇌ CO2 + Indole 3 acetaldehyde  (cytosol)

19. Indolepyruvate ferredoxin oxidoreductase (IORb)
   CoA + Indolepyruvate + Ferredoxin (oxidized form 4:2) ⇌ CO2 + H+ + Ferredoxin (reduced form 4:2) + S-2-(indol-3-yl)acetyl-CoA  (cytosol)

Genes: WP_087545161.1, WP_087545600.1, WP_087542924.1, WP_087546315.1, WP_087539190.1, WP_087539616.1, WP_087542291.1, WP_087546481.1, WP_087544379.1, WP_087540959.1, WP_087546117.1, WP_087541358.1, WP_087545574.1, WP_087546186.1, WP_087541751.1, WP_087546442.1, WP_087538948.1, WP_087537708.1, WP_087537835.1, WP_087537993.1, WP_087539182.1, WP_087539192.1, WP_087539827.1, WP_087539915.1, WP_087542192.1, WP_087542753.1, WP_087539931.1, WP_087542692.1, WP_087541082.1, WP_087541712.1, WP_087542323.1, WP_087545239.1, WP_087538555.1, WP_087545597.1